A KEGG organism pathway
Organism: Acinetobacter johnsonii (Prokaryotes > Bacteria > other Gammaproteobacteria > Acinetobacter)
Genes are placed on KEGG's reference pathway by orthology. The organism may not use every step.

## Reaction sequence 1
Step 1: Pyruvate + Thiamin diphosphate => 2-(alpha-Hydroxyethyl)thiamine diphosphate. Pyruvate + Thiamin diphosphate <=> 2-(alpha-Hydroxyethyl)thiamine diphosphate + CO2 (R00014, EC 1.2.4.1). Catalysed by pyruvate dehydrogenase E1 component: aceE (RZ95_00705).
Step 2: 2-(alpha-Hydroxyethyl)thiamine diphosphate + Enzyme N6-(lipoyl)lysine <=> [Dihydrolipoyllysine-residue acetyltransferase] S-acetyldihydrolipoyllysine + Thiamin diphosphate (R03270, EC 1.2.4.1). Catalysed by pyruvate dehydrogenase E1 component: aceE.
Step 3: [Dihydrolipoyllysine-residue acetyltransferase] S-acetyldihydrolipoyllysine => Acetyl-CoA + Enzyme N6-(dihydrolipoyl)lysine. Acetyl-CoA + Enzyme N6-(dihydrolipoyl)lysine <=> CoA + [Dihydrolipoyllysine-residue acetyltransferase] S-acetyldihydrolipoyllysine (R02569, EC 2.3.1.12). Catalysed by pyruvate dehydrogenase E2 component (dihydrolipoyllysine-residue acetyltransferase): RZ95_00710, RZ95_08730.
  Alternative to steps 1-3: Pyruvate => Acetyl-CoA. Pyruvate + CoA + NAD+ <=> Acetyl-CoA + CO2 + NADH + H+ (R00209, EC 1.2.1.104). Catalysed by pyruvate dehydrogenase E1 component: aceE; dihydrolipoyl dehydrogenase: RZ95_02365, RZ95_04300, RZ95_08725; pyruvate dehydrogenase E2 component (dihydrolipoyllysine-residue acetyltransferase): RZ95_00710, RZ95_08730.
Step 4: Enzyme N6-(dihydrolipoyl)lysine <=> Enzyme N6-(lipoyl)lysine. Enzyme N6-(dihydrolipoyl)lysine + NAD+ <=> Enzyme N6-(lipoyl)lysine + NADH + H+ (R07618, EC 1.8.1.4). Catalysed by dihydrolipoyl dehydrogenase: RZ95_02365, RZ95_04300, RZ95_08725.

## Reaction sequence 2
Step 1: Octanoyl-[acp] => [Lipoyl-carrier protein E2]-N6-octanoyl-L-lysine. Octanoyl-[acp] + Lipoyl-carrier protein E2 <=> [Lipoyl-carrier protein E2]-N6-octanoyl-L-lysine + Acyl-carrier protein (R12427, EC 2.3.1.181). Catalysed by lipoyl(octanoyl) transferase: RZ95_04050.
Step 2: [Lipoyl-carrier protein E2]-N6-octanoyl-L-lysine => Enzyme N6-(dihydrolipoyl)lysine. [Lipoyl-carrier protein E2]-N6-octanoyl-L-lysine + [Fe-S] cluster scaffold protein carrying a [4Fe-4S]2+ cluster + 2 S-Adenosyl-L-methionine + 2 Reduced [2Fe-2S] ferredoxin + 8 H+ <=> Enzyme N6-(dihydrolipoyl)lysine + [Fe-S] cluster scaffold protein + 2 Hydrogen sulfide + 4 Fe2+ + 2 L-Methionine + 2 5'-Deoxyadenosine + 2 Oxidized [2Fe-2S] ferredoxin (R12423, EC 2.8.1.8). Catalysed by lipoyl synthase: RZ95_08745, RZ95_11055.
Step 3: From the substrate of step 1: Octanoyl-[acp] => [Glycine cleavage system H]-N6-octanoyl-L-lysine. Octanoyl-[acp] + Glycine cleavage system H <=> [Glycine cleavage system H]-N6-octanoyl-L-lysine + Acyl-carrier protein (R12428, EC 2.3.1.181). Catalysed by lipoyl(octanoyl) transferase: RZ95_04050.
Step 4: [Glycine cleavage system H]-N6-octanoyl-L-lysine => Dihydrolipoylprotein. [Glycine cleavage system H]-N6-octanoyl-L-lysine + [Fe-S] cluster scaffold protein carrying a [4Fe-4S]2+ cluster + 2 S-Adenosyl-L-methionine + 2 Reduced [2Fe-2S] ferredoxin + 8 H+ <=> Dihydrolipoylprotein + [Fe-S] cluster scaffold protein + 2 Hydrogen sulfide + 4 Fe2+ + 2 L-Methionine + 2 5'-Deoxyadenosine + 2 Oxidized [2Fe-2S] ferredoxin (R12424, EC 2.8.1.8). Catalysed by lipoyl synthase: RZ95_08745, RZ95_11055.

## Further reactions
  Dihydrolipoylprotein <=> Lipoylprotein. Dihydrolipoylprotein + NAD+ <=> Lipoylprotein + NADH + H+ (R03815, EC 1.8.1.4). Catalysed by dihydrolipoyl dehydrogenase: RZ95_02365, RZ95_04300, RZ95_08725.
  2-Oxoglutarate + Thiamin diphosphate => 3-Carboxy-1-hydroxypropyl-ThPP. 2-Oxoglutarate + Thiamin diphosphate <=> 3-Carboxy-1-hydroxypropyl-ThPP + CO2 (R00621, EC 1.2.4.2). Catalysed by 2-oxoglutarate dehydrogenase E1 component: RZ95_04290.
  3-Carboxy-1-hydroxypropyl-ThPP + Enzyme N6-(lipoyl)lysine <=> [Dihydrolipoyllysine-residue succinyltransferase] S-succinyldihydrolipoyllysine + Thiamin diphosphate (R03316, EC 1.2.4.2). Catalysed by 2-oxoglutarate dehydrogenase E1 component: RZ95_04290.
  [Dihydrolipoyllysine-residue succinyltransferase] S-glutaryldihydrolipoyllysine => Enzyme N6-(dihydrolipoyl)lysine + Glutaryl-CoA. Glutaryl-CoA + Enzyme N6-(dihydrolipoyl)lysine <=> CoA + [Dihydrolipoyllysine-residue succinyltransferase] S-glutaryldihydrolipoyllysine (R02571, EC 2.3.1.61). Catalysed by 2-oxoglutarate dehydrogenase E2 component (dihydrolipoamide succinyltransferase): RZ95_04295.
  [Dihydrolipoyllysine-residue succinyltransferase] S-succinyldihydrolipoyllysine => Succinyl-CoA + Enzyme N6-(dihydrolipoyl)lysine. Succinyl-CoA + Enzyme N6-(dihydrolipoyl)lysine <=> CoA + [Dihydrolipoyllysine-residue succinyltransferase] S-succinyldihydrolipoyllysine (R02570, EC 2.3.1.61). Catalysed by 2-oxoglutarate dehydrogenase E2 component (dihydrolipoamide succinyltransferase): RZ95_04295.

## Other genes on the map
  RZ95_09085: glycine cleavage system protein H [K02437]

The pathway described above: Lipoic acid metabolism - Acinetobacter johnsonii
KEGG pathway ajo00785
Class: Metabolism > Metabolism of cofactors and vitamins

## Modules complete in this genome
  Pyruvate oxidation, pyruvate => acetyl-CoA (M00307)
  Lipoic acid biosynthesis, plants and bacteria, octanoyl-ACP => dihydrolipoyl-E2/H (M00881)
